Pentose phosphate pathway in Jeotgalicoccus halotolerans

Class: Carbohydrate degradation. Proteins placed by automatic annotation (unreviewed entries).

Sub-pathway: D-glyceraldehyde 3-phosphate and beta-D-fructose 6-phosphate from D-ribose 5-phosphate and D-xylulose 5-phosphate (non-oxidative stage)
Step 2 of 3: transaldolase (EC 2.2.1.2). Genes: tal (DFR63_1305, A0A3E0AWU3)
  D-sedoheptulose 7-phosphate + D-glyceraldehyde 3-phosphate = D-erythrose 4-phosphate + beta-D-fructose 6-phosphate [RHEA:17053]

Not placed at a step:
Member: transketolase (EC 2.2.1.1). Genes: DFR63_0877 (A0A3E0B1I3)
  D-sedoheptulose 7-phosphate + D-glyceraldehyde 3-phosphate = aldehydo-D-ribose 5-phosphate + D-xylulose 5-phosphate [RHEA:10508]
Member: 1-deoxy-D-xylulose-5-phosphate synthase (EC 2.2.1.7). Genes: dxs (DFR63_0709, A0A3E0B105)
  D-glyceraldehyde 3-phosphate + pyruvate + H(+) = 1-deoxy-D-xylulose 5-phosphate + CO2 [RHEA:12605]
